Toluene degradation - Pseudonocardia dioxanivorans
KEGG pathway pdx00623
Organism: Pseudonocardia dioxanivorans (Prokaryotes > Bacteria > Actinomycetota > Pseudonocardia)
Derived from the reference map by orthology, which does not show that the pathway is active here.
Class: Metabolism > Xenobiotics biodegradation and metabolism

Reactions:
* Toluene => Benzyl alcohol. Benzyl alcohol + 2 Oxidized ferredoxin + H2O <=> Toluene + Oxygen + 2 Reduced ferredoxin + 2 H+ (R02550, EC 1.14.13.-). Catalysed by toluene monooxygenase system protein A: Psed_6062, Psed_0815, Psed_1436, Psed_1155; toluene monooxygenase system protein B: Psed_6061, Psed_0814, Psed_1156, Psed_1437; toluene monooxygenase system ferredoxin subunit: Psed_1157, Psed_6060, Psed_0811, Psed_1440; toluene monooxygenase system protein D: Psed_1158, Psed_6059, Psed_0813, Psed_1438; toluene monooxygenase system protein E: Psed_1159, Psed_0812, Psed_1439, Psed_6058.
* Toluene => o-Cresol. Toluene + Oxygen + NADH + H+ <=> o-Cresol + NAD+ + H2O (R03560, EC 1.14.13.243). Catalysed by phenol/toluene 2-monooxygenase (NADH) P3/A3: Psed_0768; phenol/toluene 2-monooxygenase (NADH) P1/A1: Psed_0770; phenol/toluene 2-monooxygenase (NADH) P2/A2: Psed_0769; phenol/toluene 2-monooxygenase (NADH) P4/A4: Psed_0767; phenol/toluene 2-monooxygenase (NADH) P5/A5: Psed_0766.
* o-Cresol => 2,3-Dihydroxytoluene. o-Cresol + Oxygen + NADH + H+ <=> 2,3-Dihydroxytoluene + NAD+ + H2O (R03608, EC 1.14.13.243). Catalysed by phenol/toluene 2-monooxygenase (NADH) P3/A3: Psed_0768; phenol/toluene 2-monooxygenase (NADH) P1/A1: Psed_0770; phenol/toluene 2-monooxygenase (NADH) P2/A2: Psed_0769; phenol/toluene 2-monooxygenase (NADH) P4/A4: Psed_0767; phenol/toluene 2-monooxygenase (NADH) P5/A5: Psed_0766.
* Toluene => 3-Cresol. Toluene + Oxygen + NADPH + H+ <=> 3-Cresol + NADP+ + H2O (R03562, EC 1.14.13.-). Catalysed by toluene monooxygenase system protein A: Psed_6062, Psed_0815, Psed_1436, Psed_1155; toluene monooxygenase system protein B: Psed_6061, Psed_0814, Psed_1156, Psed_1437; toluene monooxygenase system ferredoxin subunit: Psed_1157, Psed_6060, Psed_0811, Psed_1440; toluene monooxygenase system protein D: Psed_1158, Psed_6059, Psed_0813, Psed_1438; toluene monooxygenase system protein E: Psed_1159, Psed_0812, Psed_1439, Psed_6058.
* Toluene => 4-Cresol. Toluene + NADH + H+ + Oxygen <=> 4-Cresol + NAD+ + H2O (R05666, EC 1.14.13.236). Catalysed by toluene monooxygenase system protein A: Psed_6062, Psed_0815, Psed_1436, Psed_1155; toluene monooxygenase system protein B: Psed_6061, Psed_0814, Psed_1156, Psed_1437; toluene monooxygenase system ferredoxin subunit: Psed_1157, Psed_6060, Psed_0811, Psed_1440; toluene monooxygenase system protein D: Psed_1158, Psed_6059, Psed_0813, Psed_1438; toluene monooxygenase system protein E: Psed_1159, Psed_0812, Psed_1439, Psed_6058.
* 4-Methylcatechol => 3-Methyl-cis,cis-hexadienedioate. 4-Methylcatechol + Oxygen <=> 3-Methyl-cis,cis-hexadienedioate (R05299, EC 1.13.11.1). Catalysed by catechol 1,2-dioxygenase: Psed_6065, Psed_3093, Psed_0764.
* 3-Methyl-cis,cis-hexadienedioate => 4-Methylmuconolactone. 4-Methylmuconolactone <=> 3-Methyl-cis,cis-hexadienedioate (R05300, EC 5.5.1.1). Catalysed by muconate cycloisomerase: Psed_3094, Psed_6064, Psed_0821.
* 3-Methyl-cis,cis-hexadienedioate <=> 3-Methylmuconolactone (R09229, EC 5.5.1.1). Catalysed by muconate cycloisomerase: Psed_3094, Psed_6064, Psed_0821.
* 3-Chloro-2-methyldienelactone => 3-Chloro-2-methylmaleylacetate. 3-Chloro-2-methyldienelactone + H2O <=> 3-Chloro-2-methylmaleylacetate (R09220, EC 3.1.1.45). Catalysed by carboxymethylenebutenolidase: Psed_0235, Psed_6301, Psed_6290, Psed_6035.
* 2-Chloro-5-methyl-cis-dienelactone => 2-Chloro-5-methylmaleylacetate. 2-Chloro-5-methyl-cis-dienelactone + H2O <=> 2-Chloro-5-methylmaleylacetate (R09222, EC 3.1.1.45). Catalysed by carboxymethylenebutenolidase: Psed_0235, Psed_6301, Psed_6290, Psed_6035.
* 2-Chloro-5-methylmaleylacetate => 5-Methylmaleylacetate. 2-Chloro-5-methylmaleylacetate + NADH + H+ <=> 5-Methylmaleylacetate + NAD+ + Hydrochloric acid (R09223, EC 1.3.1.32). Catalysed by maleylacetate reductase: Psed_0665, Psed_2224, Psed_2272, Psed_3024, Psed_4439, Psed_4440.
* 5-Methylmaleylacetate => 2-Methyl-3-oxoadipate. 5-Methylmaleylacetate + NADH + H+ <=> 2-Methyl-3-oxoadipate + NAD+ (R09224, EC 1.3.1.32). Catalysed by maleylacetate reductase: Psed_0665, Psed_2224, Psed_2272, Psed_3024, Psed_4439, Psed_4440.
